# Chlorocyclohexane and chlorobenzene degradation - Rhodothermus marinus DSM 4252
KEGG pathway rmr00361
Organism: Rhodothermus marinus DSM 4252 (Prokaryotes > Bacteria > Rhodothermota > Rhodothermus)
Genes are placed on KEGG's reference pathway by orthology. The organism may not use every step.
Class: Metabolism > Xenobiotics biodegradation and metabolism

[Reactions]
- 2,5-Dichloro-carboxymethylenebut-2-en-4-olide => 2,5-Dichloro-4-oxohex-2-enedioate. 2,5-Dichloro-carboxymethylenebut-2-en-4-olide + H2O <=> 2,5-Dichloro-4-oxohex-2-enedioate (R06835, EC 3.1.1.45). Catalysed by carboxymethylenebutenolidase: Rmar_2600.
- cis-2-Chloro-4-carboxymethylenebut-2-en-1,4-olide => 2-Chloromaleylacetate. cis-2-Chloro-4-carboxymethylenebut-2-en-1,4-olide + H2O <=> 2-Chloromaleylacetate (R05511, EC 3.1.1.45). Catalysed by carboxymethylenebutenolidase: Rmar_2600.
- trans-4-Carboxymethylenebut-2-en-4-olide => 2-Maleylacetate. trans-4-Carboxymethylenebut-2-en-4-olide + H2O <=> 2-Maleylacetate (R06838, EC 3.1.1.45). Catalysed by carboxymethylenebutenolidase: Rmar_2600.
- cis-4-Carboxymethylenebut-2-en-4-olide => 2-Maleylacetate. cis-4-Carboxymethylenebut-2-en-4-olide + H2O <=> 2-Maleylacetate (R03893, EC 3.1.1.45). Catalysed by carboxymethylenebutenolidase: Rmar_2600.
- Protoanemonin => cis-Acetylacrylate. Protoanemonin + H2O <=> cis-Acetylacrylate (R05510, EC 3.1.1.45). Catalysed by carboxymethylenebutenolidase: Rmar_2600.
- 4-Chlorocatechol => 5-Chloro-2-hydroxymuconic semialdehyde. 4-Chlorocatechol + Oxygen <=> 5-Chloro-2-hydroxymuconic semialdehyde (R05406, EC 1.13.11.2). Catalysed by catechol 2,3-dioxygenase: Rmar_2383.
- 2,3,5-Trichlorodienelactone => 2,3,5-Trichloromaleylacetate. 2,3,5-Trichlorodienelactone + H2O <=> 2,3,5-Trichloromaleylacetate (R09136, EC 3.1.1.45). Catalysed by carboxymethylenebutenolidase: Rmar_2600.

[Compounds on the reference map, across all species]
CO2; Succinate; Catechol; Phenol; Glycolate; Hydroquinone; 2-Hydroxymuconate semialdehyde; Benzene; 4-Chlorophenol; 2-Maleylacetate; 4-Chlorocatechol; Pentachlorophenol; 2,4-Dichlorophenol; Benzene-1,2,4-triol; 3,5-Dichlorocatechol; Tetrachlorohydroquinone; 2-Chloro-cis,cis-muconate; 3-Chloro-cis,cis-muconate; 2,4-Dichlorophenoxyacetate; 2,4-Dichloro-cis,cis-muconate; cis-1,2-Dihydrobenzene-1,2-diol; cis-4-Carboxymethylenebut-2-en-4-olide; 2-Chloro-2,5-dihydro-5-oxofuran-2-acetate; cis-2-Chloro-4-carboxymethylenebut-2-en-1,4-olide; trans-2-Chloro-4-carboxymethylenebut-2-en-1,4-olide; 3-Chlorocatechol; 6-Chlorobenzene-1,2,4-triol; 2-Chloromaleylacetate; 1,2,4-Trichlorobenzene; gamma-Pentachlorocyclohexene; 1,3,4,6-Tetrachloro-1,4-cyclohexadiene; 2,4,5-Trichloro-2,5-cyclohexadiene-1-ol; 2,5-Dichloro-2,5-cyclohexadiene-1,4-diol; 2,5-Dichlorohydroquinone; Chlorohydroquinone; 2,5-Dichlorophenol; cis,cis-4-Hydroxymuconic semialdehyde; Chloroacetic acid; beta-1,2,3,4,5,6-Hexachlorocyclohexane; delta-3,4,5,6-Tetrachlorocyclohexene; Chlorobenzene; Lindane; 4-Chlorophenoxyacetate; 5-Chloro-2-hydroxymuconic semialdehyde; Protoanemonin; cis-Acetylacrylate; 1,4-Dichlorobenzene; 3,6-Dichloro-cis-1,2-dihydroxycyclohexa-3,5-diene; 3,6-Dichlorocatechol; 2,5-Dichloro-cis,cis-muconate; 2,6-Dichlorophenol; 2,6-Dichlorohydroquinone; 2,4,6-Trichlorophenol; 2,3,6-Trichlorohydroquinone; 2,4,5-Trichlorophenoxyacetic acid; 2,4,5-Trichlorophenol; 5-Chloro-1,2,4-trihydroxybenzene; 2-Hydroxy-1,4-benzoquinone; 5,6-Dichloro-1,3-cyclohexadiene; 3,4,6-Trichlorocatechol; 3,4,6-Trichloro-cis-1,2-dihydroxycyclohexa-3,5-diene; 2,3,5-Trichloro-cis,cis-muconate; 2,5-Dichloro-carboxymethylenebut-2-en-4-olide; 2,5-Dichloro-4-oxohex-2-enedioate; 2-Chloro-3-oxoadipate; 3-Chloro-cis-1,2-dihydroxycyclohexa-3,5-diene; trans-4-Carboxymethylenebut-2-en-4-olide; 2,4-Dichloroaniline; 4-Chloroaniline; beta-2,3,4,5,6-Pentachlorocyclohexanol; beta-2,3,5,6-Tetrachloro-1,4-cyclohexanediol; 3-Chloro-2-hydroxymuconic semialdehyde; 1,2,3,4-Tetrachlorobenzene; cis-Chlorobenzene dihydrodiol; Tetrachlorocatechol; Tetrachloro-cis,cis-muconate; 2,3,5-Trichlorodienelactone; 2,3,5-Trichloromaleylacetate; 2,4-Dichloro-3-oxoadipate; Chloranil; 2,6-Dichloro-p-benzoquinone; 2,5-Dichloro-p-benzoquinone; 5-Chloro-2-hydroxy-p-benzoquinone

[Related pathways]
- Citrate cycle (TCA cycle); Benzoate degradation; Glyoxylate and dicarboxylate metabolism
